Organism: Marinobacter lutaoensis. Proteins placed by automatic annotation (unreviewed entries).

Member: glucose-1-phosphate adenylyltransferase (EC 2.7.7.27). Genes: glgC (BTO32_07430, A0A1V2DUX9)
  alpha-D-glucose 1-phosphate + ATP + H(+) = ADP-alpha-D-glucose + diphosphate [RHEA:12120]
Member: starch synthase (EC 2.4.1.21). Genes: glgA (BTO32_07440, A0A1V2DTV2)
  [(1->4)-alpha-D-glucosyl](n) + ADP-alpha-D-glucose = [(1->4)-alpha-D-glucosyl](n+1) + ADP + H(+) [RHEA:18189]
Other members. Genes: glgB (BTO32_07435, A0A1V2DTY3)

Pathway: glycogen biosynthesis (glycan biosynthesis) in Marinobacter lutaoensis.
